Target: Spn
Organism: Rattus norvegicus (translated from human by orthology)
Identifier: P13838
Protein name: Leukosialin (Fragment)

Regulation collected from pathway and interaction resources:
- Phosphorylation at Ser326 by Prkca [HPRD, KEA, PhosphoNetworks, PhosphoSite, phosphoELM; PMID 2530225]
- Phosphorylation at Ser330 by Prkcq [PhosphoSite]